Cholesterol biosynthesis III (via desmosterol)

Organism: Prunus persica
Source: Plant Reactome R-PPE-1119439; GO: obsolete cholesterol biosynthetic process via desmosterol (GO:0033489)

Inferred computationally, by protein orthology, from the curated rice pathway; names of forms and residue numbers follow that pathway's proteins.

Parent pathway: Fatty acid and lipid metabolism

Steps, following the curated links (steps without a link are placed after those that make their inputs):

Step 1: 4,4-dimethyl-5alpha-cholesta-8,24-dien-3-beta-ol+NAD(P)H+O2->4alpha-hydroxymethyl-4beta-methyl-5alpha-cholesta-8,24-dien-3beta-ol+NAD(P)++H2O
Reaction: 4,4-dimethyl-5alpha-cholesta-8,24-dien-3-beta-ol + NAD(P)H + O2 → 4alpha-hydroxymethyl-4beta-methyl-5alpha-cholesta-8,24-dien-3beta-ol + NAD(P)+ + H2O
Location: cytosol
Where:
  NAD(P)H = any of NADH, NADPH
  NAD(P)+ = any of NAD+, NADP+
Leads to: step 2

Step 2: 4alpha-hydroxymethyl-4beta-methyl-5alpha-cholesta-8,24-dien-3beta-ol+NAD(P)H+O2->4alpha-formyl-4beta-methyl-5alpha-cholesta-8,24-dien-3beta-ol+NAD(P)++H2O
Reaction: 4alpha-hydroxymethyl-4beta-methyl-5alpha-cholesta-8,24-dien-3beta-ol + O2 + NAD(P)H → 4alpha-formyl-4beta-methyl-5alpha-cholesta-8,24-dien-3beta-ol + NAD(P)+ + 2 H2O
Location: cytosol
Leads to: step 3

Step 3: 4alpha-formyl-4beta-methyl-5alpha-cholesta-8,24-dien-3beta-ol+NAD(P)H+O2->4alpha-carboxy-4beta-methyl-5alpha-cholesta-8,24-dien-3beta-ol+NAD(P)++H2O
Reaction: 4alpha-formyl-4beta-methyl-5alpha-cholesta-8,24-dien-3beta-ol + NAD(P)H + O2 → 4alpha-carboxy-4beta-methyl-5alpha-cholesta-8,24-dien-3beta-ol + NAD(P)+ + H2O
Location: cytosol
Enzyme or catalyst: LOC18773152, C-4 methylsterol oxidase activity (EC 1.14.18.9)

Step 4: 4-alpha-methyl zymosterol+NAD(P)H+O2->4alpha-hydroxymethyl-5alpha-cholesta-8,24-dien-3beta-ol+NAD(P)++H2O
Reaction: 4-alpha-methyl zymosterol + NAD(P)H + O2 → 4alpha-hydroxymethyl-5alpha-cholesta-8,24-dien-3beta-ol + NAD(P)+ + H2O
Location: cytosol
Leads to: step 5

Step 5: 4alpha-hydroxymethyl-5alpha-cholesta-8,24-dien-3beta-ol+NAD(P)H+O2->4alpha-formyl-5alpha-cholesta-8,24-dien-3beta-ol+NAD(P)++H2O
Reaction: 4alpha-hydroxymethyl-5alpha-cholesta-8,24-dien-3beta-ol + NAD(P)H + O2 → 4alpha-formyl-5alpha-cholesta-8,24-dien-3beta-ol + NAD(P)+ + 2 H2O
Location: cytosol
Leads to: step 6

Step 6: 4alpha-formyl-5alpha-cholesta-8,24-dien-3beta-ol+NAD(P)H+O2->4alpha-carboxy-5alpha-cholesta-8,24-dien-3beta-ol+NAD(P)++H2O
Reaction: 4alpha-formyl-5alpha-cholesta-8,24-dien-3beta-ol + NAD(P)H + O2 → 4alpha-carboxy-5alpha-cholesta-8,24-dien-3beta-ol + NAD(P)+ + H2O
Location: cytosol

Step 7: Farnesyl-diphosphate farnesyltransferase
Reaction: FAPP → PPi + PSQPP
Location: cytosol
Enzyme or catalyst: LOC18766621, obsolete farnesyl-diphosphate farnesyltransferase activity (EC 2.5.1.21)
Where:
  FAPP = 2-trans,6-trans-farnesyl diphosphate(3-)
  PSQPP = presqualene diphosphate
Leads to: step 8

Step 8: presqualene diphosphate+NAD(P)H->squalene+NAD(P)++diphosphate
Reaction: PSQPP + NAD(P)H → SQNE + NAD(P)+ + PPi
Location: cytosol
Enzyme or catalyst: LOC18766621, obsolete farnesyl-diphosphate farnesyltransferase activity (EC 2.5.1.21)
Where:
  SQNE = squalene

Step 9: zymosterol->5alpha-cholesta-7,24-dien-3beta-ol
Reaction: ZSOL → 5alpha-cholesta-7,24-dien-3beta-ol
Location: cytosol
Enzyme or catalyst: LOC18793484, cholestenol delta-isomerase activity (EC 5.3.3.5)
Where:
  ZSOL = zymosterol

Participating genes (3): LOC18766621, LOC18773152, LOC18793484